Glycine biosynthesis in Vibrio halioticoli NBRC 102217

Class: Amino-acid biosynthesis. Proteins placed by automatic annotation (unreviewed entries).

Sub-pathway: glycine from L-serine
Step 1 of 1: glycine hydroxymethyltransferase (EC 2.1.2.1). Genes: glyA (VHA01S_067_00100, V5HPA5)
  (6R)-5,10-methylene-5,6,7,8-tetrahydrofolate + glycine + H2O = (6S)-5,6,7,8-tetrahydrofolate + L-serine [RHEA:15481]
